Type IVB secretion/DNA transfer system in Limnospira indica PCC 8005

Genome GCF_000973065.1 (Cyanobacteriota); 1 of 7 orthologous groups present.

- DotG, Type IVB secretion/DNA transfer system protein DotG/IcmE, contains pentapeptide repeats (COG1357): XZ46_RS00350 (WP_008051715.1, 740 aa), XZ46_RS02625 (WP_006621737.1, 274 aa), XZ46_RS02875 (WP_006667921.1, 329 aa), XZ46_RS02885 (WP_228116465.1, 124 aa), XZ46_RS05445 (WP_006621117.1, 390 aa), XZ46_RS06070 (WP_006621022.1, 227 aa), XZ46_RS08295 (WP_006620499.1, 208 aa), XZ46_RS09070 (WP_006669734.1, 288 aa), XZ46_RS09390 (WP_006670071.1, 250 aa), XZ46_RS09795 (WP_008050121.1, 379 aa), XZ46_RS09800 (WP_008050122.1, 379 aa), XZ46_RS09805 (WP_006626189.1, 379 aa), XZ46_RS11275 (WP_008050544.1, 548 aa), XZ46_RS11300 (WP_008050551.1, 734 aa), XZ46_RS11380 (WP_006625879.1, 519 aa), XZ46_RS11385 (WP_008050580.1, 517 aa), XZ46_RS11410 (WP_008050591.1, 256 aa), XZ46_RS11460 (WP_008050603.1, 760 aa), XZ46_RS11465 (WP_008050605.1, 192 aa), XZ46_RS12660 (WP_006625578.1, 172 aa), XZ46_RS13795 (WP_228116338.1, 230 aa), XZ46_RS13910 (WP_199325023.1, 150 aa), XZ46_RS15225 (WP_008048674.1, 351 aa), XZ46_RS16535 (WP_006624791.1, 336 aa), XZ46_RS16655 (WP_006624766.1, 218 aa), XZ46_RS17345 (WP_006624593.1, 295 aa), XZ46_RS17440 (WP_008051133.1, 264 aa), XZ46_RS17545 (WP_006624552.1, 160 aa), XZ46_RS18170 (WP_008052331.1, 733 aa), XZ46_RS18485 (WP_008052469.1, 173 aa), XZ46_RS21845 (WP_008053971.1, 710 aa), XZ46_RS22110 (WP_008054052.1, 177 aa), XZ46_RS22130 (WP_006623631.1, 210 aa), XZ46_RS22290 (WP_006623595.1, 333 aa), XZ46_RS22835 (WP_006623334.1, 331 aa), XZ46_RS23135 (WP_006623395.1, 380 aa), XZ46_RS24530 (WP_008055434.1, 351 aa), XZ46_RS24535 (WP_006623124.1, 255 aa), XZ46_RS24585 (WP_228116416.1, 250 aa), XZ46_RS26310 (WP_006670267.1, 432 aa), XZ46_RS36945 (WP_228116381.1, 434 aa), XZ46_RS37705 (WP_008051941.1, 265 aa)
Not found in this genome: DotC (COG6034), DotD (COG6035), DotE (COG6036), DotF (COG6037), DotH (COG6038), DotN (COG6039)
